modelHpoBIGG (hanpo-GEM): Reactions with no subsystem (part 10 of 19)
Organism: Ogataea polymorpha
2471 reactions and 360 genes.

1226. IPC synthase (PI (1-18:0, 2-16:1) ceramide-3 (C26)) (r_3486), EC 2.-.-.-
   ceramide-3 (C26) [Golgi] + 1-phosphatidyl-1D-myo-inositol (1-18:0, 2-16:1) [Golgi membrane] → inositol-P-ceramide C (C26) [Golgi] + diglyceride (1-18:0, 2-16:1) [Golgi membrane]
   Genes: (Hanpo2_16688 and Hanpo2_16414) or Hanpo2_16571 or Hanpo2_41957
   Evidence: PMID 18296751, 9092515
   Note: Included by getModelFromHomology

1227. IPC synthase (PI (1-18:1, 2-16:1) ceramide-3 (C26)) (r_3487), EC 2.-.-.-
   ceramide-3 (C26) [Golgi] + 1-phosphatidyl-1D-myo-inositol (1-18:1, 2-16:1) [Golgi membrane] → inositol-P-ceramide C (C26) [Golgi] + diglyceride (1-18:1, 2-16:1) [Golgi membrane]
   Genes: (Hanpo2_16688 and Hanpo2_16414) or Hanpo2_16571 or Hanpo2_41957
   Evidence: PMID 18296751, 9092515
   Note: Included by getModelFromHomology

1228. IPC synthase (PI (1-16:0, 2-18:1) ceramide-3 (C26)) (r_3488), EC 2.-.-.-
   ceramide-3 (C26) [Golgi] + 1-phosphatidyl-1D-myo-inositol (1-16:0, 2-18:1) [Golgi membrane] → inositol-P-ceramide C (C26) [Golgi] + diglyceride (1-16:0, 2-18:1) [Golgi membrane]
   Genes: (Hanpo2_16688 and Hanpo2_16414) or Hanpo2_16571 or Hanpo2_41957
   Evidence: PMID 18296751, 9092515
   Note: Included by getModelFromHomology

1229. IPC synthase (PI (1-16:1, 2-18:1) ceramide-3 (C26)) (r_3489), EC 2.-.-.-
   ceramide-3 (C26) [Golgi] + 1-phosphatidyl-1D-myo-inositol (1-16:1, 2-18:1) [Golgi membrane] → inositol-P-ceramide C (C26) [Golgi] + diglyceride (1-16:1, 2-18:1) [Golgi membrane]
   Genes: (Hanpo2_16688 and Hanpo2_16414) or Hanpo2_16571 or Hanpo2_41957
   Evidence: PMID 18296751, 9092515
   Note: Included by getModelFromHomology

1230. IPC synthase (PI (1-18:0, 2-18:1) ceramide-3 (C26)) (r_3490), EC 2.-.-.-
   ceramide-3 (C26) [Golgi] + 1-phosphatidyl-1D-myo-inositol (1-18:0, 2-18:1) [Golgi membrane] → inositol-P-ceramide C (C26) [Golgi] + diglyceride (1-18:0, 2-18:1) [Golgi membrane]
   Genes: (Hanpo2_16688 and Hanpo2_16414) or Hanpo2_16571 or Hanpo2_41957
   Evidence: PMID 18296751, 9092515
   Note: Included by getModelFromHomology

1231. IPC synthase (PI (1-18:1, 2-18:1) ceramide-3 (C26)) (r_3491), EC 2.-.-.-
   ceramide-3 (C26) [Golgi] + 1-phosphatidyl-1D-myo-inositol (1-18:1, 2-18:1) [Golgi membrane] → inositol-P-ceramide C (C26) [Golgi] + diglyceride (1-18:1, 2-18:1) [Golgi membrane]
   Genes: (Hanpo2_16688 and Hanpo2_16414) or Hanpo2_16571 or Hanpo2_41957
   Evidence: PMID 18296751, 9092515
   Note: Included by getModelFromHomology

1232. CO2 transport (r_1691)
   CO2 [cytoplasm] ⇌ CO2 [endoplasmic reticulum]
   Note: Modeling reaction required for intercellular transport, gene unknown

1233. CO2 transport (r_1694)
   CO2 [nucleus] ⇌ CO2 [cytoplasm]
   Note: Modeling reaction required for intercellular transport, gene unknown

1234. CO2 transport (r_1695)
   CO2 [cytoplasm] ⇌ CO2 [peroxisome]
   Note: Modeling reaction required for intercellular transport, gene unknown

1235. CO2 transport (r_1696)
   CO2 [cytoplasm] ⇌ CO2 [mitochondrion]
   Note: Modeling reaction required for intercellular transport, gene unknown

1236. CO2 transport (r_1697)
   CO2 [cytoplasm] ⇌ CO2 [extracellular]
   Note: Modeling reaction required for intercellular transport, gene unknown

1237. coenzyme A transport (r_1698)
   CoA [cytoplasm] ⇌ CoA [endoplasmic reticulum]
   Note: Modeling reaction required for intercellular transport, gene unknown

1238. coenzyme A transport (r_1699)
   CoA [cytoplasm] ⇌ CoA [nucleus]
   Note: Modeling reaction required for intercellular transport, gene unknown

1239. coenzyme A transport (r_1700)
   CoA [peroxisome] ⇌ CoA [cytoplasm]
   Note: Modeling reaction required for intercellular transport, gene unknown

1240. D-arabinose transport (r_1707)
   D-arabinose [extracellular] ⇌ D-arabinose [cytoplasm]
   Note: Modeling reaction required for intercellular transport, gene unknown

1241. D-arabinose 1-dehydrogenase (NAD) (r_0320), EC 1.1.1.116
   D-arabinose + NAD → D-arabinono-1,4-lactone + H+ + NADH  (cytoplasm)
   Genes: Hanpo2_94637
   Evidence: PMID 17097644
   KEGG R01574
   Note: Included by getModelFromHomology

1242. D-erythrose 4-phosphate transport (r_1708)
   D-erythrose 4-phosphate [cytoplasm] ⇌ D-erythrose 4-phosphate [mitochondrion]
   Note: Modeling reaction required for intercellular transport, gene unknown

1243. D-sorbitol transport (r_1717)
   D-glucitol [extracellular] ⇌ D-glucitol [cytoplasm]
   Note: Modeling reaction required for intercellular transport, gene unknown

1244. D-xylose transport (r_1719)
   D-xylose [extracellular] ⇌ D-xylose [cytoplasm]
   Note: Modeling reaction required for intercellular transport, gene unknown

1245. deamino-NAD+ diffusion (r_1726)
   deamido-NAD(+) [cytoplasm] ⇌ deamido-NAD(+) [nucleus]
   Note: Modeling reaction required for intercellular transport, gene unknown

1246. deoxyadenosine transport (r_1728)
   2'-deoxyadenosine [extracellular] → 2'-deoxyadenosine [cytoplasm]
   Note: Modeling reaction required for intercellular transport, gene unknown

1247. deoxycytidine transport (r_1731)
   deoxycytidine [extracellular] → deoxycytidine [cytoplasm]
   Note: Modeling reaction required for intercellular transport, gene unknown

1248. deoxyguanosine transport (r_1732)
   2'-deoxyguanosine [extracellular] → 2'-deoxyguanosine [cytoplasm]
   Note: Modeling reaction required for intercellular transport, gene unknown

1249. deoxyinosine transport (r_1733)
   2'-deoxyinosine [extracellular] → 2'-deoxyinosine [cytoplasm]
   Note: Modeling reaction required for intercellular transport, gene unknown

1250. deoxyuridine transport (r_1735)
   2'-deoxyuridine [extracellular] → 2'-deoxyuridine [cytoplasm]
   Note: Modeling reaction required for intercellular transport, gene unknown

1251. dGDP transport (r_1737)
   dGDP [cytoplasm] ⇌ dGDP [nucleus]
   Note: Modeling reaction required for intercellular transport, gene unknown

1252. dihydrofolate transport (r_1743)
   dihydrofolic acid [cytoplasm] ⇌ dihydrofolic acid [mitochondrion]
   Note: Modeling reaction required for intercellular transport, gene unknown

1253. dihydropteroate transport (r_1745)
   7,8-dihydropteroate [cytoplasm] ⇌ 7,8-dihydropteroate [mitochondrion]
   Note: Modeling reaction required for intercellular transport, gene unknown

1254. dihydroxyacetone phosphate transport (r_1746)
   dihydroxyacetone phosphate [mitochondrion] ⇌ dihydroxyacetone phosphate [cytoplasm]
   Note: Modeling reaction required for intercellular transport, gene unknown

1255. dihydroxyacetone phosphate transport, cytoplasm-ER membrane (r_3535)
   dihydroxyacetone phosphate [cytoplasm] ⇌ dihydroxyacetone phosphate [endoplasmic reticulum membrane]
   Note: Modeling reaction required for intercellular transport, gene unknown

1256. dihydroxyacetone phosphate transport, cytoplasm-lipid particle (r_3582)
   dihydroxyacetone phosphate [cytoplasm] ⇌ dihydroxyacetone phosphate [lipid particle]
   Note: Modeling reaction required for intercellular transport, gene unknown

1257. diphosphate transport (r_1747)
   diphosphate [cytoplasm] ⇌ diphosphate [peroxisome]
   Note: Modeling reaction required for intercellular transport, gene unknown

1258. dolichol phosphate transport (r_1748)
   dolichyl phosphate [cytoplasm] ⇌ dolichyl phosphate [endoplasmic reticulum]
   Note: Modeling reaction required for intercellular transport, gene unknown

1259. UDP-N-acetyl-D-glucosamine:dolichyl-phosphate N-acetyl-D-glucosamine phosphotransferase (r_4170), EC 2.7.8.15
   dolichyl phosphate + UDP-N-acetyl-alpha-D-glucosamine ⇌ N-Acetyl-D-glucosaminyldiphosphodolichol + UMP  (endoplasmic reticulum)
   Genes: Hanpo2_99689
   KEGG R01007
   Note: Included by getModelFromHomology

1260. Dolichyl-diphosphate phosphohydrolase (r_4250), EC 3.6.1.43
   H2O + Dolichyl diphosphate ⇌ dolichyl phosphate + phosphate  (endoplasmic reticulum)
   Genes: Hanpo2_38952
   KEGG R01004
   Note: Included by getModelFromHomology

1261. dolichyl beta-D-glucosyl phosphate:D-Glc-alpha-(1->3)-D-Glc-alpha-(1->3)-D-Man-alpha-(1->2)-D-Man-alpha-(1->2)-D-Man-alpha-(1->3)-[D-Man-alpha-(1->2)-D-Man-alpha-(1->3)-[D-Man-alpha-(1->2)-D-Man-alpha-(1->6)]-D-Man-alpha-(1->6)]-D-Man-beta-(1->4)-D-GlcNAc-beta-(1->4)-D-GlcNAc-diphosphodolichol alpha-1,2-glucosyltransferase (r_4253), EC 2.4.1.256
   Dolichyl beta-D-glucosyl phosphate + G10599 ⇌ dolichyl phosphate + H+ + G00008  (endoplasmic reticulum)
   Genes: Hanpo2_102448
   KEGG R06264
   Note: Included by getModelFromHomology

1262. dolichyl beta-D-glucosyl phosphate:D-Man-alpha-(1->2)-D-Man-alpha-(1->2)-D-Man-alpha-(1->3)-[D-Man-alpha-(1->2)-D-Man-alpha-(1->3)-[D-Man-alpha-(1->2)-D-Man-alpha-(1->6)]-D-Man-alpha-(1->6)]-D-Man-beta-(1->4)-D-GlcNAc-beta-(1->4)-D-GlcNAc-diphosphodolichol alpha-1,3-glucosyltransferase (r_4320), EC 2.4.1.267
   Dolichyl beta-D-glucosyl phosphate + G00007 ⇌ dolichyl phosphate + H+ + G10598  (endoplasmic reticulum)
   Genes: Hanpo2_92522
   KEGG R06262
   Note: Included by getModelFromHomology

1263. dolichyl beta-D-glucosyl phosphate:D-Glc-alpha-(1->3)-D-Man-alpha-(1->2)-D-Man-alpha-(1->2)-D-Man-alpha-(1->3)-[D-Man-alpha-(1->2)-D-Man-alpha-(1->3)-[D-Man-alpha-(1->2)-D-Man-alpha-(1->6)]-D-Man-alpha-(1->6)]-D-Man-beta-(1->4)-D-GlcNAc-beta-(1->4)-D-GlcNAc-diphosphodolichol alpha-1,3-glucosyltransferase (r_4321), EC 2.4.1.265
   Dolichyl beta-D-glucosyl phosphate + G10598 ⇌ dolichyl phosphate + H+ + G10599  (endoplasmic reticulum)
   Genes: Hanpo2_97123
   KEGG R06263
   Note: Included by getModelFromHomology

1264. UDPglucose:dolichyl-phosphate beta-D-glucosyltransferase (r_4328), EC 2.4.1.117
   dolichyl phosphate + UDP-D-glucose ⇌ UDP + Dolichyl beta-D-glucosyl phosphate  (endoplasmic reticulum)
   Genes: Hanpo2_95867
   KEGG R01005
   Note: Included by getModelFromHomology

1265. Dolichyl-diphosphooligosaccharide--protein glycosyltransferase subunit STT3 (Oligosaccharyl transferase subunit STT3) (EC 2.4.99.18) (r_4240)
   Protein asparagine + G00008 ⇌ H+ + Dolichyl diphosphate + G00009  (endoplasmic reticulum)
   Genes: Hanpo2_16529
   KEGG R05976
   Note: Included by getModelFromHomology

1266. Mannosyl-oligosaccharide glucosidase (EC 3.2.1.106) (Processing A-glucosidase I) (Glucosidase I) (r_4241)
   H2O + G00009 ⇌ G00171 + D-glucose  (endoplasmic reticulum)
   Genes: Hanpo2_17359
   KEGG R05979
   Note: Included by getModelFromHomology

1267. Glucosidase 2 subunit alpha (EC 3.2.1.84) (Alpha-glucosidase II subunit alpha) (Glucosidase II subunit alpha) (Reversal of TOR2 lethality protein 2) (r_4165)
   H2O + G00171 ⇌ D-glucose + G00010  (endoplasmic reticulum)
   Genes: Hanpo2_102982
   KEGG R05980
   Note: Included by getModelFromHomology

1268. Glucosidase 2 subunit alpha (EC 3.2.1.84) (Alpha-glucosidase II subunit alpha) (Glucosidase II subunit alpha) (Reversal of TOR2 lethality protein 2) (r_4166)
   H2O + G00010 ⇌ D-glucose + G00011  (endoplasmic reticulum)
   Genes: Hanpo2_102982
   KEGG R05981
   Note: Included by getModelFromHomology

1269. Endoplasmic reticulum mannosyl-oligosaccharide 1,2-alpha-mannosidase (EC 3.2.1.113) (ER alpha-1,2-mannosidase) (Man(9)-alpha-mannosidase) (r_4271), EC 3.2.1.-
   4 H2O + G00011 ⇌ G00012 + 4 D-mannose  (endoplasmic reticulum)
   Genes: Hanpo2_81702
   KEGG R05982
   Note: Included by getModelFromHomology

1270. alpha 1,2-mannosyloligosaccharide alpha-D-mannohydrolase (r_4272), EC 3.2.1.-, 3.2.1.113
   H2O + G00011 ⇌ G10694 + D-mannose  (endoplasmic reticulum)
   Genes: Hanpo2_81702
   KEGG R06722
   Note: Included by getModelFromHomology

1271. Initiation-specific alpha-1,6-mannosyltransferase (EC 2.4.1.232) (Outer chain elongation protein 1) (r_4242)
   GDP-alpha-D-mannose + G10694 ⇌ H+ + GDP + G01813  (endoplasmic reticulum)
   Genes: Hanpo2_102327
   KEGG R08599
   Note: Included by getModelFromHomology

1272. dUDP diffusion (r_1751)
   dUDP [cytoplasm] ⇌ dUDP [nucleus]
   Note: Modeling reaction required for intercellular transport, gene unknown

1273. dUMP transport (r_1752)
   dUMP [cytoplasm] ⇌ dUMP [nucleus]
   Note: Modeling reaction required for intercellular transport, gene unknown

1274. farnesyl diphosphate transport (r_1766)
   farnesyl diphosphate [cytoplasm] ⇌ farnesyl diphosphate [mitochondrion]
   Note: Modeling reaction required for intercellular transport, gene unknown

1275. myristate (n-C14:0) transport (r_1777)
   myristate [extracellular] ⇌ myristate [cytoplasm]
   Note: Modeling reaction required for intercellular transport, gene unknown

1276. fatty acid transport (r_1772)
   myristate [cytoplasm] ⇌ myristate [peroxisome]
   Note: Modeling reaction required for intercellular transport, gene unknown

1277. myristate transport, cytoplasm-ER membrane (r_3509)
   myristate [cytoplasm] ⇌ myristate [endoplasmic reticulum membrane]
   Note: Modeling reaction required for intercellular transport, gene unknown

1278. myristate transport, ER membrane-lipid particle (r_3682)
   myristate [endoplasmic reticulum membrane] ⇌ myristate [lipid particle]
   Note: Modeling reaction required for intercellular transport, gene unknown

1279. formate transport (r_1794)
   formate [mitochondrion] → formate [cytoplasm]
   Note: Modeling reaction required for intercellular transport, gene unknown

1280. formate transport (r_1795)
   formate [extracellular] ⇌ formate [cytoplasm]
   Note: Modeling reaction required for intercellular transport, gene unknown

1281. GDP transport (r_1801)
   GDP [Golgi] ⇌ GDP [cytoplasm]
   Note: Modeling reaction required for intercellular transport, gene unknown

1282. GDP transport (r_1802)
   GDP [cytoplasm] ⇌ GDP [nucleus]
   Note: Modeling reaction required for intercellular transport, gene unknown

1283. guanosine transport (r_1823)
   guanosine [extracellular] → guanosine [cytoplasm]
   Note: Modeling reaction required for intercellular transport, gene unknown

1284. H+ diffusion (r_1824)
   H+ [extracellular] → H+ [cytoplasm]
   Note: Modeling reaction required for intercellular transport, gene unknown

1285. H+ diffusion (r_1825)
   H+ [cytoplasm] ⇌ H+ [endoplasmic reticulum]
   Note: Modeling reaction required for intercellular transport, gene unknown

1286. H+ diffusion (r_1826)
   H+ [cytoplasm] ⇌ H+ [Golgi]
   Note: Modeling reaction required for intercellular transport, gene unknown

1287. H+ diffusion (r_1827)
   H+ [cytoplasm] ⇌ H+ [lipid particle]
   Note: Modeling reaction required for intercellular transport, gene unknown

1288. H+ diffusion (r_1829)
   H+ [cytoplasm] ⇌ H+ [nucleus]
   Note: Modeling reaction required for intercellular transport, gene unknown

1289. H+ diffusion (r_1830)
   H+ [cytoplasm] ⇌ H+ [peroxisome]
   Note: Modeling reaction required for intercellular transport, gene unknown

1290. H+ diffusion (r_1831)
   H+ [cytoplasm] ⇌ H+ [vacuole]
   Note: Modeling reaction required for intercellular transport, gene unknown

1291. hexadecanoate (n-C16:0) transport (r_1835)
   palmitate [extracellular] ⇌ palmitate [cytoplasm]
   Note: Modeling reaction required for intercellular transport, gene unknown

1292. fatty acid transport (r_1774)
   palmitate [cytoplasm] ⇌ palmitate [peroxisome]
   Note: Modeling reaction required for intercellular transport, gene unknown

1293. palmitate transport, cytoplasm-ER membrane (r_3510)
   palmitate [cytoplasm] ⇌ palmitate [endoplasmic reticulum membrane]
   Note: Modeling reaction required for intercellular transport, gene unknown

1294. palmitate transport, cell envelope-cytoplasm (r_3608)
   palmitate [cell envelope] ⇌ palmitate [cytoplasm]
   Note: Modeling reaction required for intercellular transport, gene unknown

1295. palmitate transport, mitochondrial membrane-cytoplasm (r_3678)
   palmitate [mitochondrial membrane] ⇌ palmitate [cytoplasm]
   Note: Modeling reaction required for intercellular transport, gene unknown

1296. hexadecenoate (n-C16:1) transport (r_1836)
   palmitoleate [extracellular] ⇌ palmitoleate [cytoplasm]
   Note: Modeling reaction required for intercellular transport, gene unknown

1297. fatty acid transport (r_1775)
   palmitoleate [cytoplasm] ⇌ palmitoleate [peroxisome]
   Note: Modeling reaction required for intercellular transport, gene unknown

1298. palmitoleate transport, cytoplasm-ER membrane (r_3511)
   palmitoleate [cytoplasm] ⇌ palmitoleate [endoplasmic reticulum membrane]
   Note: Modeling reaction required for intercellular transport, gene unknown

1299. hexadecenoate (n-C16:1) transport, cytoplasm-lipid particle (r_3572)
   palmitoleate [cytoplasm] ⇌ palmitoleate [lipid particle]
   Note: Modeling reaction required for intercellular transport, gene unknown

1300. palmitoleate transport, cell envelope-cytoplasm (r_3609)
   palmitoleate [cell envelope] ⇌ palmitoleate [cytoplasm]
   Note: Modeling reaction required for intercellular transport, gene unknown

1301. hydrogen peroxide transport (r_1839)
   hydrogen peroxide [cytoplasm] ⇌ hydrogen peroxide [nucleus]
   Note: Modeling reaction required for intercellular transport, gene unknown

1302. hydroxymethylglutaryl-CoA transport (r_1840)
   3-hydroxy-3-methylglutaryl-CoA [cytoplasm] ⇌ 3-hydroxy-3-methylglutaryl-CoA [mitochondrion]
   Note: Modeling reaction required for intercellular transport, gene unknown

1303. hypoxanthine transport (r_1842)
   hypoxanthine [extracellular] ⇌ hypoxanthine [cytoplasm]
   Note: Modeling reaction required for intercellular transport, gene unknown

1304. indole-3-acetaldehyde transport (r_1844)
   indol-3-ylacetaldehyde [cytoplasm] ⇌ indol-3-ylacetaldehyde [mitochondrion]
   Note: Modeling reaction required for intercellular transport, gene unknown

1305. indole-3-acetaldehyde transport (r_1845)
   indol-3-ylacetaldehyde [cytoplasm] ⇌ indol-3-ylacetaldehyde [extracellular]
   Note: Modeling reaction required for intercellular transport, gene unknown

1306. inosine transport (r_1848)
   inosine [extracellular] → inosine [cytoplasm]
   Note: Modeling reaction required for intercellular transport, gene unknown

1307. L-arabinitol transport (r_1876)
   L-arabinitol [extracellular] ⇌ L-arabinitol [cytoplasm]
   Note: Modeling reaction required for intercellular transport, gene unknown

1308. L-arabinoase transport (r_1877)
   L-arabinose [extracellular] ⇌ L-arabinose [cytoplasm]
   Note: Modeling reaction required for intercellular transport, gene unknown

1309. L-carnitine transport (r_1882)
   (R)-carnitine [mitochondrion] → (R)-carnitine [cytoplasm]
   Note: Modeling reaction required for intercellular transport, gene unknown

1310. L-erythro-4-hydroxyglutamate transport (r_1884)
   erythro-4-hydroxy-L-glutamic acid [cytoplasm] ⇌ erythro-4-hydroxy-L-glutamic acid [mitochondrion]
   Note: Modeling reaction required for intercellular transport, gene unknown

1311. L-erythro-4-hydroxyglutamate transport (r_1885)
   erythro-4-hydroxy-L-glutamic acid [cytoplasm] ⇌ erythro-4-hydroxy-L-glutamic acid [peroxisome]
   Note: Modeling reaction required for intercellular transport, gene unknown

1312. L-homoserine transport (r_1895)
   L-homoserine [extracellular] ⇌ L-homoserine [cytoplasm]
   Note: Modeling reaction required for intercellular transport, gene unknown

1313. L-isoleucine transport (r_1898)
   L-isoleucine [mitochondrion] → L-isoleucine [cytoplasm]
   Note: Modeling reaction required for intercellular transport, gene unknown

1314. L-sorbitol transport (r_1908)
   L-glucitol [extracellular] ⇌ L-glucitol [cytoplasm]
   Note: Modeling reaction required for intercellular transport, gene unknown

1315. mannan transport (r_1932)
   mannan [cytoplasm] ⇌ mannan [endoplasmic reticulum]
   Note: Modeling reaction required for intercellular transport, gene unknown

1316. MIPC transport (r_1937)
   mannosylinositol phosphorylceramide A (C24) [Golgi] ⇌ mannosylinositol phosphorylceramide A (C24) [endoplasmic reticulum]
   Note: Modeling reaction required for intercellular transport, gene unknown

1317. MIPC transport (r_1938)
   mannosylinositol phosphorylceramide B (C24) [Golgi] ⇌ mannosylinositol phosphorylceramide B (C24) [endoplasmic reticulum]
   Note: Modeling reaction required for intercellular transport, gene unknown

1318. MIPC transport (r_1939)
   mannosylinositol phosphorylceramide B' (C24) [Golgi] ⇌ mannosylinositol phosphorylceramide B' (C24) [endoplasmic reticulum]
   Note: Modeling reaction required for intercellular transport, gene unknown

1319. MIPC transport (r_1940)
   mannosylinositol phosphorylceramide C (C24) [Golgi] ⇌ mannosylinositol phosphorylceramide C (C24) [endoplasmic reticulum]
   Note: Modeling reaction required for intercellular transport, gene unknown

1320. MIPC transport (r_1941)
   mannosylinositol phosphorylceramide D (C24) [Golgi] ⇌ mannosylinositol phosphorylceramide D (C24) [endoplasmic reticulum]
   Note: Modeling reaction required for intercellular transport, gene unknown

1321. MIPC transport (r_1942)
   mannosylinositol phosphorylceramide A (C26) [Golgi] ⇌ mannosylinositol phosphorylceramide A (C26) [endoplasmic reticulum]
   Note: Modeling reaction required for intercellular transport, gene unknown

1322. MIPC transport (r_1943)
   mannosylinositol phosphorylceramide B (C26) [Golgi] ⇌ mannosylinositol phosphorylceramide B (C26) [endoplasmic reticulum]
   Note: Modeling reaction required for intercellular transport, gene unknown

1323. MIPC transport (r_1944)
   mannosylinositol phosphorylceramide B' (C26) [Golgi] ⇌ mannosylinositol phosphorylceramide B' (C26) [endoplasmic reticulum]
   Note: Modeling reaction required for intercellular transport, gene unknown

1324. MIPC transport (r_1945)
   mannosylinositol phosphorylceramide C (C26) [Golgi] ⇌ mannosylinositol phosphorylceramide C (C26) [endoplasmic reticulum]
   Note: Modeling reaction required for intercellular transport, gene unknown

1325. MIPC transport (r_1946)
   mannosylinositol phosphorylceramide D (C26) [Golgi] ⇌ mannosylinositol phosphorylceramide D (C26) [endoplasmic reticulum]
   Note: Modeling reaction required for intercellular transport, gene unknown

1326. NADPH transport (r_1964)
   NADPH [cytoplasm] ⇌ NADPH [endoplasmic reticulum]
   Note: Modeling reaction required for intercellular transport, gene unknown

1327. NH3 transport (r_1965)
   ammonium [cytoplasm] ⇌ ammonium [mitochondrion]
   Note: Modeling reaction required for intercellular transport, gene unknown

1328. NMN transport (r_1972)
   NMN [extracellular] → NMN [cytoplasm]
   Note: Modeling reaction required for intercellular transport, gene unknown

1329. NMN transport (r_1970)
   NMN [cytoplasm] ⇌ NMN [nucleus]
   Note: Modeling reaction required for intercellular transport, gene unknown

1330. NMN transport (r_1971)
   NMN [cytoplasm] ⇌ NMN [peroxisome]
   Note: Modeling reaction required for intercellular transport, gene unknown

1331. O2 transport (r_1977)
   oxygen [cytoplasm] ⇌ oxygen [endoplasmic reticulum]
   Note: Modeling reaction required for intercellular transport, gene unknown

1332. O2 transport (r_1978)
   oxygen [cytoplasm] ⇌ oxygen [mitochondrion]
   Note: Modeling reaction required for intercellular transport, gene unknown

1333. O2 transport (r_1979)
   oxygen [extracellular] ⇌ oxygen [cytoplasm]
   Note: Modeling reaction required for intercellular transport, gene unknown

1334. O2 transport (r_1980)
   oxygen [cytoplasm] ⇌ oxygen [peroxisome]
   Note: Modeling reaction required for intercellular transport, gene unknown

1335. octadecanoate (n-C18:0) transport (r_1981)
   stearate [extracellular] ⇌ stearate [cytoplasm]
   Note: Modeling reaction required for intercellular transport, gene unknown

1336. octadecanoate (n-C18:0) transport (r_1236)
   stearate [cytoplasm] ⇌ stearate [peroxisome]
   Note: Modeling reaction required for intercellular transport, gene unknown

1337. stearate transport, cytoplasm-ER membrane (r_3512)
   stearate [cytoplasm] ⇌ stearate [endoplasmic reticulum membrane]
   Note: Modeling reaction required for intercellular transport, gene unknown

1338. stearate transport, cell envelope-cytoplasm (r_3610)
   stearate [cell envelope] ⇌ stearate [cytoplasm]
   Note: Modeling reaction required for intercellular transport, gene unknown

1339. stearate transport, mitochondrial membrane-cytoplasm (r_3679)
   stearate [mitochondrial membrane] ⇌ stearate [cytoplasm]
   Note: Modeling reaction required for intercellular transport, gene unknown

1340. palmitoyl-CoA transport (r_1995)
   palmitoyl-CoA [cytoplasm] ⇌ palmitoyl-CoA [endoplasmic reticulum]
   Note: Modeling reaction required for intercellular transport, gene unknown

1341. panthetheine 4'-phosphate transport (r_1996)
   pantetheine 4'-phosphate [cytoplasm] ⇌ pantetheine 4'-phosphate [mitochondrion]
   Note: Modeling reaction required for intercellular transport, gene unknown

1342. phenylacetaldehyde transport (r_2002)
   phenylacetaldehyde [cytoplasm] ⇌ phenylacetaldehyde [extracellular]
   Note: Modeling reaction required for intercellular transport, gene unknown

1343. phenylacetaldehyde transport (r_2003)
   phenylacetaldehyde [cytoplasm] ⇌ phenylacetaldehyde [mitochondrion]
   Note: Modeling reaction required for intercellular transport, gene unknown

1344. phosphate transport (r_2008)
   phosphate [cytoplasm] ⇌ phosphate [vacuole]
   Note: Modeling reaction required for intercellular transport, gene unknown

1345. protoporphyrinogen IX transport (r_2022)
   protoporphyrinogen [cytoplasm] ⇌ protoporphyrinogen [mitochondrion]
   Note: Modeling reaction required for intercellular transport, gene unknown

1346. PRPP transport (r_2023)
   PRPP [cytoplasm] ⇌ PRPP [mitochondrion]
   Note: Modeling reaction required for intercellular transport, gene unknown

1347. pyrophosphate transport (r_2032)
   diphosphate [cytoplasm] ⇌ diphosphate [mitochondrion]
   Note: Modeling reaction required for intercellular transport, gene unknown

1348. quinolinate transport (r_2036)
   quinolinate [cytoplasm] ⇌ quinolinate [mitochondrion]
   Note: Modeling reaction required for intercellular transport, gene unknown

1349. riboflavin transport (r_2040)
   riboflavin [extracellular] → riboflavin [cytoplasm]
   Note: Modeling reaction required for intercellular transport, gene unknown

1350. ribose transporter (r_2041)
   D-ribose [extracellular] → D-ribose [cytoplasm]
   Note: Modeling reaction required for intercellular transport, gene unknown

1351. squalene transport (r_2053)
   squalene [cytoplasm] ⇌ squalene [endoplasmic reticulum]
   Note: Modeling reaction required for intercellular transport, gene unknown

1352. squalene-2,3-epoxide transport (r_2054)
   (S)-2,3-epoxysqualene [endoplasmic reticulum] ⇌ (S)-2,3-epoxysqualene [cytoplasm]
   Note: Modeling reaction required for intercellular transport, gene unknown

1353. thymidine transport (r_2075)
   thymidine [extracellular] ⇌ thymidine [cytoplasm]
   Note: Modeling reaction required for intercellular transport, gene unknown

1354. trehalose vacuolar transport (r_2080)
   trehalose [cytoplasm] ⇌ trehalose [vacuole]
   Note: Modeling reaction required for intercellular transport, gene unknown

1355. tryptophol transport (r_2084)
   tryptophol [cytoplasm] ⇌ tryptophol [extracellular]
   Note: Modeling reaction required for intercellular transport, gene unknown

1356. tryptophol transport (r_2085)
   tryptophol [cytoplasm] ⇌ tryptophol [mitochondrion]
   Note: Modeling reaction required for intercellular transport, gene unknown

1357. water diffusion (r_2094)
   H2O [cytoplasm] ⇌ H2O [endoplasmic reticulum]
   Note: Modeling reaction required for intercellular transport, gene unknown

1358. water diffusion (r_2095)
   H2O [cytoplasm] ⇌ H2O [Golgi]
   Note: Modeling reaction required for intercellular transport, gene unknown

1359. water diffusion (r_2096)
   H2O [cytoplasm] ⇌ H2O [mitochondrion]
   Note: Modeling reaction required for intercellular transport, gene unknown

1360. water diffusion (r_2097)
   H2O [cytoplasm] ⇌ H2O [nucleus]
   Note: Modeling reaction required for intercellular transport, gene unknown

1361. water diffusion (r_2098)
   H2O [cytoplasm] ⇌ H2O [peroxisome]
   Note: Modeling reaction required for intercellular transport, gene unknown

1362. water diffusion (r_2099)
   H2O [cytoplasm] ⇌ H2O [vacuole]
   Note: Modeling reaction required for intercellular transport, gene unknown

1363. xanthine transport (r_2101)
   9H-xanthine [extracellular] ⇌ 9H-xanthine [cytoplasm]
   Note: Modeling reaction required for intercellular transport, gene unknown

1364. xanthine phosphoribosyltransferase (r_1091), EC 2.4.2.-
   9H-xanthine + PRPP → diphosphate + xanthosine-5-phosphate  (cytoplasm)
   Genes: Hanpo2_15072 or Hanpo2_17420
   KEGG R02142
   Note: Included by getModelFromHomology

1365. xanthosine transport (r_2103)
   xanthosine [extracellular] → xanthosine [cytoplasm]
   Note: Modeling reaction required for intercellular transport, gene unknown

1366. xylitol transport (r_2105)
   xylitol [extracellular] ⇌ xylitol [cytoplasm]
   Note: Modeling reaction required for intercellular transport, gene unknown

1367. 14-demethyllanosterol transport (r_2136)
   14-demethyllanosterol [extracellular] ⇌ 14-demethyllanosterol [cytoplasm]
   Note: Modeling reaction required for intercellular transport, gene unknown

1368. ergosta-5,7,22,24(28)-tetraen-3beta-ol transport (r_2139)
   ergosta-5,7,22,24(28)-tetraen-3beta-ol [extracellular] ⇌ ergosta-5,7,22,24(28)-tetraen-3beta-ol [cytoplasm]
   Note: Modeling reaction required for intercellular transport, gene unknown

1369. ergosta-5,6,22,24,(28)-tetraen-3beta-ol transport (r_1754)
   ergosta-5,7,22,24(28)-tetraen-3beta-ol [cytoplasm] ⇌ ergosta-5,7,22,24(28)-tetraen-3beta-ol [endoplasmic reticulum]
   Note: Modeling reaction required for intercellular transport, gene unknown

1370. octanoate (n-C8:0) transport (r_2184)
   octanoate [extracellular] ⇌ octanoate [cytoplasm]
   Note: Modeling reaction required for intercellular transport, gene unknown

1371. fatty acid transport (r_1776)
   octanoate [cytoplasm] ⇌ octanoate [peroxisome]
   Note: Modeling reaction required for intercellular transport, gene unknown

1372. decanoate (n-C10:0) transport (r_2185)
   decanoate [extracellular] ⇌ decanoate [cytoplasm]
   Note: Modeling reaction required for intercellular transport, gene unknown

1373. fatty acid transport (r_1770)
   decanoate [cytoplasm] ⇌ decanoate [peroxisome]
   Note: Modeling reaction required for intercellular transport, gene unknown

1374. laurate (n-C12:0) transport (r_2186)
   laurate [extracellular] ⇌ laurate [cytoplasm]
   Note: Modeling reaction required for intercellular transport, gene unknown

1375. fatty acid transport (r_1771)
   laurate [cytoplasm] ⇌ laurate [peroxisome]
   Note: Modeling reaction required for intercellular transport, gene unknown

1376. laurate transport, cytoplasm-ER membrane (r_3508)
   laurate [cytoplasm] ⇌ laurate [endoplasmic reticulum membrane]
   Note: Modeling reaction required for intercellular transport, gene unknown

1377. laurate transport, ER membrane-lipid particle (r_3681)
   laurate [endoplasmic reticulum membrane] ⇌ laurate [lipid particle]
   Note: Modeling reaction required for intercellular transport, gene unknown

1378. butyrate (n-C4:0) transport (r_2190)
   butyrate [extracellular] ⇌ butyrate [cytoplasm]
   Note: Modeling reaction required for intercellular transport, gene unknown

1379. butyrate (n-C4:0) transport, cytoplasm-peroxisome (r_2229)
   butyrate [cytoplasm] ⇌ butyrate [peroxisome]
   Note: Modeling reaction required for intercellular transport, gene unknown

1380. hexanoate (n-C6:0) transport (r_2191)
   hexanoate [extracellular] ⇌ hexanoate [cytoplasm]
   Note: Modeling reaction required for intercellular transport, gene unknown

1381. hexanoate (n-C6:0) transport, cytoplasm-peroxisome (r_2230)
   hexanoate [cytoplasm] ⇌ hexanoate [peroxisome]
   Note: Modeling reaction required for intercellular transport, gene unknown

1382. malonyl-CoA transport, cytoplasm-ER membrane (r_3514)
   malonyl-CoA [cytoplasm] ⇌ malonyl-CoA [endoplasmic reticulum membrane]
   Note: Modeling reaction required for intercellular transport, gene unknown

1383. lauroyl-CoA transport, cytoplasm-ER membrane (r_3515)
   lauroyl-CoA [cytoplasm] ⇌ lauroyl-CoA [endoplasmic reticulum membrane]
   Note: Modeling reaction required for intercellular transport, gene unknown

1384. myristoyl-CoA transport, cytoplasm-ER membrane (r_3516)
   myristoyl-CoA [cytoplasm] ⇌ myristoyl-CoA [endoplasmic reticulum membrane]
   Note: Modeling reaction required for intercellular transport, gene unknown

1385. palmitoyl-CoA transport, cytoplasm-ER membrane (r_3517)
   palmitoyl-CoA [cytoplasm] ⇌ palmitoyl-CoA [endoplasmic reticulum membrane]
   Note: Modeling reaction required for intercellular transport, gene unknown

1386. palmitoleoyl-CoA transport, cytoplasm-ER membrane (r_3518)
   palmitoleoyl-CoA(4-) [cytoplasm] ⇌ palmitoleoyl-CoA(4-) [endoplasmic reticulum membrane]
   Note: Modeling reaction required for intercellular transport, gene unknown

1387. stearoyl-CoA transport, cytoplasm-ER membrane (r_3519)
   stearoyl-CoA [cytoplasm] ⇌ stearoyl-CoA [endoplasmic reticulum membrane]
   Note: Modeling reaction required for intercellular transport, gene unknown

1388. oleoyl-CoA transport, cytoplasm-ER membrane (r_3520)
   oleoyl-CoA [cytoplasm] ⇌ oleoyl-CoA [endoplasmic reticulum membrane]
   Note: Modeling reaction required for intercellular transport, gene unknown

1389. H+ transport, cytoplasm-ER membrane (r_3525)
   H+ [cytoplasm] ⇌ H+ [endoplasmic reticulum membrane]
   Note: Modeling reaction required for intercellular transport, gene unknown

1390. H2O transport, cytoplasm-ER membrane (r_3526)
   H2O [cytoplasm] ⇌ H2O [endoplasmic reticulum membrane]
   Note: Modeling reaction required for intercellular transport, gene unknown

1391. CO2 transport, cytoplasm-ER membrane (r_3527)
   CO2 [cytoplasm] ⇌ CO2 [endoplasmic reticulum membrane]
   Note: Modeling reaction required for intercellular transport, gene unknown

1392. coenzyme A transport, cytoplasm-ER membrane (r_3528)
   CoA [cytoplasm] ⇌ CoA [endoplasmic reticulum membrane]
   Note: Modeling reaction required for intercellular transport, gene unknown

1393. NADPH transport, cytoplasm-ER membrane (r_3529)
   NADPH [cytoplasm] ⇌ NADPH [endoplasmic reticulum membrane]
   Note: Modeling reaction required for intercellular transport, gene unknown

1394. O2 transport, cytoplasm-ER membrane (r_3531)
   oxygen [cytoplasm] ⇌ oxygen [endoplasmic reticulum membrane]
   Note: Modeling reaction required for intercellular transport, gene unknown

1395. NADH transport, cytoplasm-ER membrane (r_3532)
   NADH [cytoplasm] ⇌ NADH [endoplasmic reticulum membrane]
   Note: Modeling reaction required for intercellular transport, gene unknown

1396. NAD transport, cytoplasm-ER membrane (r_3533)
   NAD [cytoplasm] ⇌ NAD [endoplasmic reticulum membrane]
   Note: Modeling reaction required for intercellular transport, gene unknown

1397. glycerol 3-phosphate transport, cytoplasm-ER membrane (r_3534)
   glycerol 3-phosphate [cytoplasm] ⇌ glycerol 3-phosphate [endoplasmic reticulum membrane]
   Note: Modeling reaction required for intercellular transport, gene unknown

1398. diphosphate transport, cytoplasm-ER membrane (r_3536)
   diphosphate [cytoplasm] ⇌ diphosphate [endoplasmic reticulum membrane]
   Note: Modeling reaction required for intercellular transport, gene unknown

1399. phosphate transport, cytoplasm-ER membrane (r_3537)
   phosphate [cytoplasm] ⇌ phosphate [endoplasmic reticulum membrane]
   Note: Modeling reaction required for intercellular transport, gene unknown

1400. CTP transport, cytoplasm-ER membrane (r_3538)
   CTP [cytoplasm] ⇌ CTP [endoplasmic reticulum membrane]
   Note: Modeling reaction required for intercellular transport, gene unknown

1401. CDP-diacylglycerol syntase (1-16:0, 2-18:1), ER membrane (t_0282)
   H+ + phosphatidate (1-16:0, 2-18:1) + CTP ⇌ diphosphate + CDP-diacylglycerol (1-16:0, 2-18:1, 3-16:0)  (endoplasmic reticulum membrane)
   Genes: Hanpo2_80848
   Note: Included by getModelFromHomology

1402. CDP-diacylglycerol syntase (1-18:0, 2-18:1), ER membrane (t_0283)
   H+ + phosphatidate (1-18:0, 2-18:1) + CTP ⇌ diphosphate + CDP-diacylglycerol (1-18:0, 2-18:1, 3-16:0)  (endoplasmic reticulum membrane)
   Genes: Hanpo2_80848
   Note: Included by getModelFromHomology

1403. CDP-diacylglycerol syntase (1-18:1, 2-18:1), ER membrane (t_0284)
   H+ + phosphatidate (1-18:1, 2-18:1) + CTP ⇌ diphosphate + CDP-diacylglycerol (1-18:1, 2-18:1, 3-16:0)  (endoplasmic reticulum membrane)
   Genes: Hanpo2_80848
   Note: Included by getModelFromHomology

1404. CDP-diacylglycerol syntase (1-18:0, 2-18:1), ER membrane (t_0294)
   H+ + phosphatidate (1-18:0, 2-18:1) + CTP ⇌ diphosphate + CDP-diacylglycerol (1-18:0, 2-18:1, 3-18:0)  (endoplasmic reticulum membrane)
   Genes: Hanpo2_80848
   Note: Included by getModelFromHomology